Selenocysteinyl-tRNA(Sec) biosynthesis in Actibacterium naphthalenivorans

Class: Aminoacyl-tRNA biosynthesis. Proteins placed by automatic annotation (unreviewed entries).

Sub-pathway: L-seryl-tRNA(Sec) from L-serine and tRNA(Sec)
Step 1 of 1: serine--tRNA ligase (EC 6.1.1.11). Genes: serS (GGR17_003401, A0A840CLF2)
  tRNA(Sec) + L-serine + ATP = L-seryl-tRNA(Sec) + AMP + diphosphate + H(+) [RHEA:42580]
  tRNA(Ser) + L-serine + ATP = L-seryl-tRNA(Ser) + AMP + diphosphate + H(+) [RHEA:12292]
